Organism: Manihot esculenta
Source: MapMan bin assignment (MapMan store resource 540)

Genes assigned to this bin (21):
LOC110601790 LOC110603540 LOC110605283 LOC110610446 LOC110610886 LOC110611236 LOC110613606 LOC110614832 LOC110615140 LOC110615909 LOC110616014 LOC110616201 LOC110616561 LOC110622340 LOC110628311 LOC110628587 LOC110629844 LOC110630147 LOC110630516 LOC110630932 LOC110631361

MapMan bin: RNA biosynthesis > transcriptional regulation > transcription factor (SBP)
Identifier: 15.5.18
Parent bin: RNA biosynthesis > transcriptional regulation
